Gut microbiome atlas model msp_1185: Chloroalkane and chloroalkene degradation
Organism: unclassified Clostridiales 2 (metagenomic species pangenome msp_1185)
6 reactions.
The model file names no subsystems; reactions are grouped by the subsystem or pathway that their identifiers have in BiGG, VMH, KEGG or MetaCyc, so a group may be only a fragment of its pathway.

1. 1,2-Dichloroethane halidohydrolase, EC 3.8.1.5
   H2O + Dutch liquid ⇌ H+ + Cl- + 2-Chloroethanol  (cytosol)

2. trans-1,3-Dichloropropene chlorohydrolase, EC 3.8.1.5
   H2O + trans-1,3-Dichloropropene ⇌ H+ + Cl- + trans-3-Chloro-2-propene-1-ol  (cytosol)

3. cis-1,3-Dichloropropene chlorohydrolase, EC 3.8.1.5
   H2O + cis-1,3-Dichloropropene ⇌ H+ + Cl- + cis-3-Chloro-2-propene-1-ol  (cytosol)

4. cis-3-Chloro-2-propene-1-ol:NAD+ oxidoreductase, EC 1.1.1.1
   NAD + cis-3-Chloro-2-propene-1-ol ⇌ NADH + H+ + cis-3-Chloroallyl aldehyde  (cytosol)

5. trans-3-Chloro-2-propene-1-ol:NAD+ oxidoreductase, EC 1.1.1.1
   NAD + trans-3-Chloro-2-propene-1-ol ⇌ NADH + H+ + 3-Chloroallyl aldehyde  (cytosol)

6. rxn06926, EC 1.18.6.1
   H2O + ATP + H+ + Ethyne + Reducedferredoxin ⇌ ADP + Phosphate + Ethylene + Oxidizedferredoxin  (cytosol)